Glycogen biosynthesis in Neotamlana sedimentorum

Class: Glycan biosynthesis. Proteins placed by automatic annotation (unreviewed entries).

Member: starch synthase (EC 2.4.1.21). Genes: glgA (PW52_03370, A0A0D7WBY6)
  [(1->4)-alpha-D-glucosyl](n) + ADP-alpha-D-glucose = [(1->4)-alpha-D-glucosyl](n+1) + ADP + H(+) [RHEA:18189]
Other members. Genes: glgB (PW52_03380, A0A0D7WG25)
